Organism: Musa acuminata
Source: MapMan bin assignment (PLAZA 5.0)

Subgroup 1 (6):
Ma04_g28890, Ma05_g14960, Ma04_g02060, Ma10_g15400, Ma05_g18670, Ma03_g04730

Subgroup 2 (2):
Ma04_g26230 Ma07_g02250

MapMan bin: Protein modification > phosphorylation > TKL protein kinase superfamily > LRR-XIII protein kinase families
Identifier: 18.4.1.13
Parent bin: Protein modification > phosphorylation > TKL protein kinase superfamily
Child terms with annotated genes: Protein modification > phosphorylation > TKL protein kinase superfamily > LRR-XIII protein kinase families > protein kinase (LRR-XIIIa) (6); Protein modification > phosphorylation > TKL protein kinase superfamily > LRR-XIII protein kinase families > protein kinase (LRR-XIIIb) (2)
